A KEGG organism pathway
Organism: Prevotella communis (Prokaryotes > Bacteria > Bacteroidota > Prevotella)
Derived from the reference map by orthology, which does not show that the pathway is active here.

[Genes]
* nth (L6468_09720): endonuclease III [K10773; EC 3.2.2.-, 4.2.99.18]
* L6468_01330: uracil-DNA glycosylase [K03648; EC 3.2.2.27]
* L6468_03205: A/G-specific adenine glycosylase [K03575; EC 3.2.2.31]
* L6468_03675: exodeoxyribonuclease III [K01142; EC 3.1.11.2]
* polA (L6468_00075): DNA polymerase I [K02335; EC 2.7.7.7]
* recJ (L6468_07625): single-stranded-DNA-specific exonuclease RecJ [K07462; EC 3.1.-.-]
* ligA (L6468_06975): NAD-dependent DNA ligase LigA [K01972; EC 6.5.1.2]

This pathway is Base excision repair - Prevotella communis.
KEGG pathway pcou03410
Class: Genetic Information Processing > Replication and repair
